Organism: Glycine max
Source: MapMan bin assignment (MapMan store resource 533)

Genes assigned to this bin (6):
- FTSH9 (ATP-dependent zinc metalloprotease FTSH 8, chloroplastic-like)
- glyma.09g237900
- LOC100788601 (ATP-dependent zinc metalloprotease FTSH 6, chloroplastic)
- LOC100798355 (ATP-dependent zinc metalloprotease FTSH 2, chloroplastic)
- LOC100800550 (ATP-dependent zinc metalloprotease FTSH 2, chloroplastic)
- LOC100816354 (ATP-dependent zinc metalloprotease FTSH 2, chloroplastic-like)

MapMan bin: Redox homeostasis > singlet oxygen-induced signalling > EXECUTER-cleavage protease (FtsH2)
Identifier: 10.8.2
Parent bin: Redox homeostasis > singlet oxygen-induced signalling
